Methionine Metabolism in Allochromatium warmingii DSM 173
Subsystem of EMBL GEMs Allochromatium warmingii DSM 173, a genome-scale metabolic model of Allochromatium warmingii DSM 173. It holds 13 reactions and 9 genes.
The model file names no subsystems; reactions are grouped by the subsystem or pathway that their identifiers have in BiGG, VMH, KEGG or MetaCyc, so a group may be only a fragment of its pathway.

1. Homoserine O trans acetylase, EC 2.3.1.31
   Acetyl-CoA + L-Homoserine <-> Coenzyme A + O Acetyl L homoserine  (cytosol)

2. O acetylhomoserine  thiol  lyase, EC 2.5.1.49
   Hydrogen sulfide + O Acetyl L homoserine -> Acetate + H+ + L-Homocysteine  (cytosol)
   Genes: WP_091332235.1

3. Adenosylhomocysteinase, EC 3.3.1.1
   S-Adenosyl-L-homocysteine + H2O <-> Adenosine + L-Homocysteine  (cytosol)
   Genes: WP_091331545.1

4. Methionine synthase, EC 2.1.1.13
   5-Methyltetrahydrofolate + L-Homocysteine -> H+ + L-Methionine + 5,6,7,8-Tetrahydrofolate  (cytosol)
   Genes: WP_091332483.1

5. Methionine adenosyltransferase, EC 2.5.1.6
   ATP + H2O + L-Methionine -> S-Adenosyl-L-methionine + Phosphate + Diphosphate  (cytosol)
   Genes: WP_091334771.1

6. Cytosine 5 methyltransferase, EC 2.1.1.37
   S-Adenosyl-L-methionine + Cytosine <-> S-Adenosyl-L-homocysteine + H+ + 5-Methylcytosine  (cytosol)

7. Methionine oxidation (spontaneous)
   Hydrogen peroxide + L-Methionine -> H2O + L-Methionine Sulfoxide  (cytosol)
   Genes: none (spontaneous)

8. L-methionine-S-oxide reductase, EC 1.8.4.14
   L-Methionine Sulfoxide + Reduced thioredoxin -> H2O + L-Methionine + Oxidized thioredoxin  (cytosol)
   Genes: WP_091334758.1

9. Methionine oxidation 2 (spontaneous)
   Hydrogen peroxide + L-Methionine -> H2O + L-methionine-R-sulfoxide  (cytosol)
   Genes: none (spontaneous)

10. L-methionine-R-sulfoxide reductase, EC 1.8.4.14
   L-methionine-R-sulfoxide + Reduced thioredoxin -> H2O + L-Methionine + Oxidized thioredoxin  (cytosol)
   Genes: WP_091334758.1 or (WP_091332665.1 and WP_091333195.1) or (WP_091333195.1 and WP_091335566.1)

11. METS, EC 2.1.1.13
   5-Methyltetrahydrofolate + L-Homocysteine -> L-Methionine + 5,6,7,8-Tetrahydrofolate  (cytosol)
   Genes: WP_091332483.1

12. Homoserine O-succinyltransferase, EC 2.3.1.46
   L-Homoserine + Succinyl-CoA -> Coenzyme A + O-Succinyl-L-homoserine  (cytosol)
   Genes: WP_091335210.1

13. O succinylhomoserine lyase  elimination   reversible, EC 4.2.99.9
   H2O + O-Succinyl-L-homoserine -> 2-Oxobutanoate + H+ + Ammonium + Succinate  (cytosol)